Organism: Homo sapiens

Components:
1. VCAM1 (Vascular cell adhesion protein 1, UniProt P19320)
2. PTPN4 (Tyrosine-protein phosphatase non-receptor type 4, UniProt P29074)
3. ZYG11A (Protein zyg-11 homolog A, UniProt Q6WRX3)
4. ZNF418 (Zinc finger protein 418, UniProt Q8TF45)

hu.MAP: huMAP3_12306.1
Evidence: machine learning method evidence used in automatic assertion (ECO:0008004)

Complex: Predicted complex PTPN4-VCAM1-ZNF418-ZYG11A
Complex Portal accession: CPX-24394